# Cytoskeleton organisation > microfilament network > actin polymerisation > profilin actin nucleation protein

Organism: Micromonas commoda
Source: MapMan bin assignment (PLAZA 5.0)

Genes assigned to this bin (1):
- MCO11G409

Identifier: 20.2.2.3
Parent bin: Cytoskeleton organisation > microfilament network > actin polymerisation
